# One carbon pool by folate - Saccharibacillus brassicae
KEGG pathway saca00670
Organism: Saccharibacillus brassicae (Prokaryotes > Bacteria > Bacilli > Saccharibacillus)
Genes are placed on KEGG's reference pathway by orthology. The organism may not use every step.
Class: Metabolism > Metabolism of cofactors and vitamins

[C1-unit interconversion, prokaryotes (module M00140, partly present)]
(1) Tetrahydrofolate <=> 5,10-Methylenetetrahydrofolate. 5,10-Methylenetetrahydrofolate + Glycine + H2O <=> Tetrahydrofolate + L-Serine (R00945, EC 2.1.2.1). Catalysed by glycine hydroxymethyltransferase: FFV09_08540.
(2) 5,10-Methylenetetrahydrofolate <=> 5,10-Methenyltetrahydrofolate. 5,10-Methylenetetrahydrofolate + NADP+ <=> 5,10-Methenyltetrahydrofolate + NADPH (R01220, EC 1.5.1.5). Catalysed by methylenetetrahydrofolate dehydrogenase (NADP+) / methenyltetrahydrofolate cyclohydrolase: folD (FFV09_01225).
(3) 5,10-Methenyltetrahydrofolate <=> 10-Formyltetrahydrofolate. 5,10-Methenyltetrahydrofolate + H2O <=> 10-Formyltetrahydrofolate + H+ (R01655, EC 3.5.4.9). Catalysed by methylenetetrahydrofolate dehydrogenase (NADP+) / methenyltetrahydrofolate cyclohydrolase: folD.
(4) 10-Formyltetrahydrofolate <=> Tetrahydrofolate. Reaction R00943. No gene is listed for this step.

[Methionine degradation (module M00035, partly present)]
(1) L-Methionine => S-Adenosyl-L-methionine. Orthophosphate + Diphosphate + S-Adenosyl-L-methionine <=> ATP + L-Methionine + H2O (R00177, EC 2.5.1.6). Catalysed by S-adenosylmethionine synthetase: FFV09_08385.
(2) S-Adenosyl-L-methionine => S-Adenosyl-L-homocysteine. S-Adenosyl-L-methionine + DNA cytosine <=> S-Adenosyl-L-homocysteine + 5-Methylcytosine in DNA (R04858, EC 2.1.1.37). Catalysed by DNA (cytosine-5)-methyltransferase 1: FFV09_15905, FFV09_23025.
(3) S-Adenosyl-L-homocysteine => L-Homocysteine. S-Adenosyl-L-homocysteine + H2O <=> Adenosine + L-Homocysteine (R00192, EC 3.13.2.1). Catalysed by adenosylhomocysteinase: FFV09_02825.
(4) L-Serine + L-Homocysteine => L-Cystathionine. Reaction R01290. No gene is listed for this step.

[Further reactions]
- 5-Methyltetrahydrofolate <=> Tetrahydrofolate. 5-Methyltetrahydrofolate + L-Homocysteine <=> Tetrahydrofolate + L-Methionine (R00946, EC 2.1.1.13). Catalysed by methionine synthase / methylenetetrahydrofolate reductase (NADH): FFV09_23360.
- Tetrahydrofolate <=> 5,10-Methylenetetrahydrofolate. [Protein]-S8-aminomethyldihydrolipoyllysine + Tetrahydrofolate <=> Dihydrolipoylprotein + 5,10-Methylenetetrahydrofolate + Ammonia (R04125, EC 2.1.2.10). Catalysed by glycine cleavage system T protein (aminomethyltransferase): gcvT (FFV09_03490).
- 5,10-Methylenetetrahydrofolate <=> Dihydrofolate. dUMP + 5,10-Methylenetetrahydrofolate <=> Dihydrofolate + dTMP (R02101, EC 2.1.1.45). Catalysed by thymidylate synthase: FFV09_22565.
- Dihydrofolate <=> Tetrahydrofolate. Tetrahydrofolate + NAD+ <=> Dihydrofolate + NADH + H+ (R00936, EC 1.5.1.3). Catalysed by dihydrofolate reductase: FFV09_22560.
- Dihydrofolate <=> Tetrahydrofolate. Tetrahydrofolate + NADP+ <=> Dihydrofolate + NADPH + H+ (R00939, EC 1.5.1.3). Catalysed by dihydrofolate reductase: FFV09_22560.
- 5,10-Methylenetetrahydrofolate => 5-Methyltetrahydrofolate. 5-Methyltetrahydrofolate + NAD+ <=> 5,10-Methylenetetrahydrofolate + NADH + H+ (R07168, EC 1.5.1.54). Catalysed by methionine synthase / methylenetetrahydrofolate reductase (NADH): FFV09_23360.
- 5,10-Methenyltetrahydrofolate => Folinic acid. Folinic acid <=> 5,10-Methenyltetrahydrofolate + H2O (R02300, EC 2.1.2.10). Catalysed by glycine cleavage system T protein (aminomethyltransferase): gcvT.
- Folinic acid => 5,10-Methenyltetrahydrofolate. ATP + Folinic acid + H+ <=> ADP + Orthophosphate + 5,10-Methenyltetrahydrofolate (R02301, EC 6.3.3.2). Catalysed by 5-formyltetrahydrofolate cyclo-ligase: FFV09_16655.
- 5,10-Methenyltetrahydrofolate => Tetrahydrofolate. 5'-Phosphoribosylglycinamide + 5,10-Methenyltetrahydrofolate + H2O <=> 5'-Phosphoribosyl-N-formylglycinamide + Tetrahydrofolate (R04326, EC 2.1.2.2). Catalysed by phosphoribosylglycinamide formyltransferase 1: FFV09_14260.
- 10-Formyltetrahydrofolate => Tetrahydrofolate. 10-Formyltetrahydrofolate + H2O <=> Formate + Tetrahydrofolate (R00944, EC 3.5.1.10). Catalysed by formyltetrahydrofolate deformylase: purU (FFV09_17075).
- 10-Formyltetrahydrofolate <=> Tetrahydrofolate. 10-Formyltetrahydrofolate + 5'-Phosphoribosylglycinamide <=> Tetrahydrofolate + 5'-Phosphoribosyl-N-formylglycinamide (R04325, EC 2.1.2.2). Catalysed by phosphoribosylglycinamide formyltransferase 1: FFV09_14260.
- 10-Formyltetrahydrofolate <=> Tetrahydrofolate. 10-Formyltetrahydrofolate + 1-(5'-Phosphoribosyl)-5-amino-4-imidazolecarboxamide <=> Tetrahydrofolate + 1-(5'-Phosphoribosyl)-5-formamido-4-imidazolecarboxamide (R04560, EC 2.1.2.3). Catalysed by phosphoribosylaminoimidazolecarboxamide formyltransferase / IMP cyclohydrolase: purH (FFV09_14270).
- L-Homocysteine => L-Methionine. S-Methyl-L-methionine + L-Homocysteine <=> 2 L-Methionine (R11063, EC 2.1.1.10). Catalysed by homocysteine S-methyltransferase: mmuM (FFV09_07340).
- Folate => Tetrahydrofolate. Tetrahydrofolate + 2 NAD+ <=> Folate + 2 NADH + 2 H+ (R00937, EC 1.5.1.3). Catalysed by dihydrofolate reductase: FFV09_22560.
- Folate => Tetrahydrofolate. Tetrahydrofolate + 2 NADP+ <=> Folate + 2 NADPH + 2 H+ (R00940, EC 1.5.1.3). Catalysed by dihydrofolate reductase: FFV09_22560.
- Folate <=> Dihydrofolate. Dihydrofolate + NAD+ <=> Folate + NADH + H+ (R02235, EC 1.5.1.3). Catalysed by dihydrofolate reductase: FFV09_22560.
- Folate <=> Dihydrofolate. Dihydrofolate + NADP+ <=> Folate + NADPH + H+ (R02236, EC 1.5.1.3). Catalysed by dihydrofolate reductase: FFV09_22560.

[Other genes on the map]
- FFV09_03495: aminomethyl-transferring glycine dehydrogenase subunit GcvPA [K00282; EC 1.4.4.2]
- FFV09_03500: glycine dehydrogenase subunit 2 [K00283; EC 1.4.4.2]
- lpdA (FFV09_01080): dihydrolipoyl dehydrogenase [K00382; EC 1.8.1.4]
- lpdA (FFV09_22570): dihydrolipoyl dehydrogenase [K00382; EC 1.8.1.4]
- gcvH (FFV09_03485): glycine cleavage system protein GcvH [K02437]

[Modules complete in this genome]
- Tetrahydrofolate biosynthesis, GTP => THF (M00126)
- Glycine cleavage system (M00621)
